DTTP biosynthesis in Flavobacterium akiainvivens

Class: Pyrimidine metabolism. Proteins placed by automatic annotation (unreviewed entries).

Member: thymidylate synthase (EC 2.1.1.45). Genes: thyA (AM493_18060, A0A0M9VJH1)
  dUMP + (6R)-5,10-methylene-5,6,7,8-tetrahydrofolate = 7,8-dihydrofolate + dTMP [RHEA:12104]
